Pathway: D-Amino acid metabolism - Chryseobacterium piperi
KEGG pathway cpip00470
Organism: Chryseobacterium piperi (Prokaryotes > Bacteria > Bacteroidota > Chryseobacterium)
The steps and any description are KEGG's general ones. This genome's genes are matched to them by orthology.
Class: Metabolism > Metabolism of other amino acids

Hydroxyproline degradation, trans-4-hydroxy-L-proline => 2-oxoglutarate (module M00948, partly present):
(1) Hydroxyproline <=> cis-4-Hydroxy-D-proline (R03296, EC 5.1.1.8). Catalysed by 4-hydroxyproline epimerase: CJF12_03820.
(2) cis-4-Hydroxy-D-proline => 1-Pyrroline-4-hydroxy-2-carboxylate. Reaction R11428. No gene is listed for this step.
(3) 1-Pyrroline-4-hydroxy-2-carboxylate => 2,5-Dioxopentanoate. 1-Pyrroline-4-hydroxy-2-carboxylate + H2O <=> 2,5-Dioxopentanoate + Ammonia (R02280, EC 3.5.4.22). Catalysed by 1-pyrroline-4-hydroxy-2-carboxylate deaminase: CJF12_03830.
(4) 2,5-Dioxopentanoate => 2-Oxoglutarate. 2,5-Dioxopentanoate + NADP+ + H2O <=> 2-Oxoglutarate + NADPH + H+ (R00264, EC 1.2.1.26). Catalysed by 2,5-dioxopentanoate dehydrogenase: CJF12_03825.

Further reactions:
* cis-4-Hydroxy-D-proline => 1-Pyrroline-4-hydroxy-2-carboxylate. cis-4-Hydroxy-D-proline + Oxygen <=> 1-Pyrroline-4-hydroxy-2-carboxylate + Hydrogen peroxide (R04221, EC 1.4.3.3). Catalysed by D-amino-acid oxidase: CJF12_08640.
* D-Ornithine => 5-Amino-2-oxopentanoic acid. D-Ornithine + H2O + Oxygen <=> 5-Amino-2-oxopentanoic acid + Ammonia + Hydrogen peroxide (R02457, EC 1.4.3.3). Catalysed by D-amino-acid oxidase: CJF12_08640.
* D-Arginine => 5-Guanidino-2-oxopentanoate. D-Arginine + H2O + Oxygen <=> 5-Guanidino-2-oxopentanoate + Ammonia + Hydrogen peroxide (R02923, EC 1.4.3.3). Catalysed by D-amino-acid oxidase: CJF12_08640.
* L-Alanine <=> D-Alanine (R00401, EC 5.1.1.1). Catalysed by Alr-MurF fusion protein: CJF12_14270.
* D-Alanine => D-Alanyl-D-alanine. ATP + 2 D-Alanine <=> ADP + Orthophosphate + D-Alanyl-D-alanine (R01150, EC 6.3.2.4). Catalysed by D-alanine-D-alanine ligase: CJF12_10915.
* L-Aspartate <=> D-Aspartate (R00491, EC 5.1.1.13). Catalysed by aspartate racemase: CJF12_04480, CJF12_08830.
* D-Glutamine => D-Glutamate. D-Glutamine + H2O <=> D-Glutamate + Ammonia (R01579, EC 3.5.1.2). Catalysed by glutaminase: glsA (CJF12_00950).
* D-Glutamate => UDP-N-acetylmuramoyl-L-alanyl-D-glutamate. ATP + UDP-N-acetylmuramoyl-L-alanine + D-Glutamate <=> ADP + Orthophosphate + UDP-N-acetylmuramoyl-L-alanyl-D-glutamate (R02783, EC 6.3.2.9). Catalysed by UDP-N-acetylmuramoylalanine--D-glutamate ligase: murD (CJF12_14785).
* L-Glutamate <=> D-Glutamate (R00260, EC 5.1.1.3). Catalysed by glutamate racemase: CJF12_10890.
* D-Phenylalanine => Phenylpyruvate. D-Phenylalanine + H2O + Quinone <=> Phenylpyruvate + Ammonia + Hydroquinone (R01374, EC 1.4.5.1). Catalysed by D-amino-acid dehydrogenase: CJF12_03815.
* D-Proline => 1-Pyrroline-2-carboxylate. D-Proline + Oxygen <=> 1-Pyrroline-2-carboxylate + Hydrogen peroxide (R02894, EC 1.4.3.3). Catalysed by D-amino-acid oxidase: CJF12_08640.
* LL-2,6-Diaminoheptanedioate <=> meso-2,6-Diaminoheptanedioate (R02735, EC 5.1.1.7). Catalysed by diaminopimelate epimerase: CJF12_06905.
* meso-2,6-Diaminoheptanedioate => L-Lysine. meso-2,6-Diaminoheptanedioate <=> L-Lysine + CO2 (R00451, EC 4.1.1.20). Catalysed by diaminopimelate decarboxylase: lysA (CJF12_15110).

Compounds on the reference map, across all species:
Pyruvate; L-Glutamate; 2-Oxoglutarate; Oxaloacetate; Glycine; L-Alanine; L-Lysine; L-Aspartate; L-Arginine; L-Glutamine; L-Serine; L-Methionine; L-Ornithine; L-Phenylalanine; Acetaldehyde; L-Cysteine; D-Alanine; Putrescine; L-Histidine; L-Proline; Phenylpyruvate; L-Threonine; D-Glutamate; D-Aspartate; 5-Aminopentanoate; 2,5-Dioxopentanoate; D-Ornithine; N-Acetyl-L-glutamate; LL-2,6-Diaminoheptanedioate; meso-2,6-Diaminoheptanedioate; UDP-N-acetylmuramoyl-L-alanyl-D-glutamate; D-Lysine; D-Serine; D-Proline; D-Arginine; D-Cysteine; D-Glutamine; D-Threonine; D-Methionine; D-Alanyl-D-alanine; 5-Amino-2-oxopentanoic acid; Hydroxyproline; 4-Methylthio-2-oxobutanoic acid; Bacitracin; Cadaverine; D-Lombricine; 5-Oxo-D-proline; D-Phenylalanine; N-Phospho-D-lombricine; 6-Amino-2-oxohexanoate; 2-Amino-4-oxopentanoic acid; cis-4-Hydroxy-D-proline; 1-Pyrroline-2-carboxylate; 5-Guanidino-2-oxopentanoate; 5-D-Glutamyl-D-glutamyl-peptide; (2R,4S)-2,4-Diaminopentanoate; O-D-Alanyl-poly(ribitol phosphate); 1-Pyrroline-4-hydroxy-2-carboxylate; D-Alanyl-alanyl-poly(glycerolphosphate); (2R,5S)-2,5-Diaminohexanoate; N-Acetyl-D-phenylalanine; 2-Amino-5-oxohexanoate; Linatine; 2-Oxo-4-hydroxy-5-aminovalerate; Pyrrole-2-carboxylate; D-Histidine; Staphylopine; (2S)-2-Amino-4-{[(1R)-1-carboxy-2-(1H-imidazol-4-yl)ethyl]amino}butanoate; N-Acetyl-D-glutamate

Related pathways:
* Glycolysis / Gluconeogenesis; Citrate cycle (TCA cycle); Alanine, aspartate and glutamate metabolism; Glycine, serine and threonine metabolism; Cysteine and methionine metabolism; Lysine biosynthesis; Lysine degradation; Arginine and proline metabolism; Histidine metabolism; Phenylalanine metabolism; Peptidoglycan biosynthesis; Pyruvate metabolism
